Organism: Ananas comosus
Source: MapMan bin assignment (PLAZA 5.0)

Genes assigned to this bin (2):
- Aco012800
- Aco017756

MapMan bin: Phytohormone action > signalling peptides > NCRP (non-cysteine-rich-peptide) category > CIF-peptide activity > CIF/TWS1-peptide receptor (GSO)
Identifier: 11.10.1.4.3
Parent bin: Phytohormone action > signalling peptides > NCRP (non-cysteine-rich-peptide) category > CIF-peptide activity
